Path2Models BMID000000141467: One carbon pool by folate
Organism: Takifugu rubripes
28 reactions and 20 genes.
The model assigns no subsystems; reactions are grouped by the KEGG pathway of their KEGG reaction, so a group may be only a fragment of its pathway. Arrows are two-way because the pipeline did not curate directions.

1. 5,10-Methylenetetrahydrofolate:dUMP C-methyltransferase, EC 2.1.1.45
   (6R)-5,10-methylenetetrahydrofolate + dUMP ⇌ dTMP + dihydrofolate(2-)  (intracellular)
   Genes: tyms

2. 5,6,7,8-tetrahydrofolate:NAD+ oxidoreductase, EC 1.5.1.3
   H(+) + NADH(2-) + dihydrofolate(2-) ⇌ (6S)-5,6,7,8-tetrahydrofolate + NAD(+)  (intracellular)
   Genes: LOC101062022 or LOC101069927

3. 5,10-methylenetetrahydrofolate:NAD+ oxidoreductase, EC 1.5.1.15, 1.5.1.5
   (6R)-5,10-methylenetetrahydrofolate + NAD(+) ⇌ NADH(2-) + (6R)-5,10-methenyltetrahydrofolate  (intracellular)
   Genes: mthfd2 or mthfd1b

4. R04326, EC 2.1.2.2
   H2O + N(1)-(5-phospho-D-ribosyl)glycinamide(1-) + (6R)-5,10-methenyltetrahydrofolate ⇌ 2 H(+) + N(2)-formyl-N(1)-(5-phospho-D-ribosyl)glycinamide(2-) + (6S)-5,6,7,8-tetrahydrofolate  (intracellular)
   Genes: gart

5. 10-Formyltetrahydrofolate:5'-phosphoribosylglycinamide formyltransferase, EC 2.1.2.2
   H(+) + N(2)-formyl-N(1)-(5-phospho-D-ribosyl)glycinamide(2-) + (6S)-5,6,7,8-tetrahydrofolate ⇌ 10-formyltetrahydrofolate(2-) + N(1)-(5-phospho-D-ribosyl)glycinamide(1-)  (intracellular)
   Genes: gart or atic or mthfd1b

6. 10-Formyltetrahydrofolate:5'-phosphoribosyl-5-amino-4-imidazolecarboxamide formyltransferase, EC 2.1.2.3
   10-formyltetrahydrofolate(2-) + 5-amino-1-(5-phospho-D-ribosyl)imidazole-4-carboxamide(2-) ⇌ 5-formamido-1-(5-phospho-D-ribosyl)imidazole-4-carboxamide(2-) + (6S)-5,6,7,8-tetrahydrofolate  (intracellular)
   Genes: atic or gart or mthfd1b

7. 5,10-Methylenetetrahydrofolate:glycine hydroxymethyltransferase, EC 2.1.2.1
   (6R)-5,10-methylenetetrahydrofolate + H2O + glycine ⇌ L-serine + (6S)-5,6,7,8-tetrahydrofolate  (intracellular)
   Genes: LOC101061908 or shmt1 or amt

8. S-aminomethyldihydrolipoylprotein:(6S)-tetrahydrofolate aminomethyltransferase (ammonia-forming), EC 2.1.2.10
   NH4(+) + dihydrolipoylprotein + (6R)-5,10-methylenetetrahydrofolate ⇌ (6S)-5,6,7,8-tetrahydrofolate + S(8)-aminomethyldihydrolipoylprotein  (intracellular)
   Genes: amt or LOC101061908 or shmt1

9. 5-Methyltetrahydrofolate:L-homocysteine S-methyltransferase, EC 2.1.1.13, 2.1.1.14
   L-methionine zwitterion + (6S)-5,6,7,8-tetrahydrofolate ⇌ homocysteine zwitterion + 5-methyltetrahydrofolate(2-)  (intracellular)
   Genes: mtr or LOC101061373 or LOC101062046 or bhmt

10. 5-methyltetrahydrofolate:NADP+ oxidoreductase, EC 1.5.1.20, 1.7.99.5
   H(+) + (6R)-5,10-methylenetetrahydrofolate + NADPH ⇌ 5-methyltetrahydrofolate(2-) + NADP(+)  (intracellular)
   Genes: mthfr

11. 5-methyltetrahydrofolate:NAD+ oxidoreductase, EC 1.5.1.20
   H(+) + NADH(2-) + (6R)-5,10-methylenetetrahydrofolate ⇌ 5-methyltetrahydrofolate(2-) + NAD(+)  (intracellular)
   Genes: mthfr

12. 5-methyltetrahydrofolate:ferredoxin oxidoreductase, EC 1.5.7.1
   2 H(+) + 2 reduced ferredoxin + (6R)-5,10-methylenetetrahydrofolate ⇌ 2 oxidized ferredoxin + 5-methyltetrahydrofolate(2-)  (intracellular)
   Genes: mthfr

13. dihydrofolate:NAD+ oxidoreductase, EC 1.5.1.3
   H(+) + NADH(2-) + folate ⇌ dihydrofolate(2-) + NAD(+)  (intracellular)
   Genes: LOC101062022 or LOC101069927

14. 5,6,7,8-tetrahydrofolate:NADP+ oxidoreductase, EC 1.5.1.3
   H(+) + dihydrofolate(2-) + NADPH ⇌ NADP(+) + (6S)-5,6,7,8-tetrahydrofolate  (intracellular)
   Genes: LOC101062022 or LOC101069927

15. dihydrofolate:NADP+ oxidoreductase, EC 1.5.1.3
   H(+) + NADPH + folate ⇌ dihydrofolate(2-) + NADP(+)  (intracellular)
   Genes: LOC101062022 or LOC101069927

16. 5,10-methylenetetrahydrofolate:NADP+ oxidoreductase, EC 1.5.1.5
   (6R)-5,10-methylenetetrahydrofolate + NADP(+) ⇌ (6R)-5,10-methenyltetrahydrofolate + NADPH  (intracellular)
   Genes: mthfd1b or mthfd2

17. 5-Formiminotetrahydrofolate ammonia-lyase (cyclizing), EC 4.3.1.4
   2 H(+) + 5-formimidoyltetrahydrofolate(2-) ⇌ NH4(+) + (6R)-5,10-methenyltetrahydrofolate  (intracellular)
   Genes: ftcd

18. 5,10-Methenyltetrahydrofolate 5-hydrolase (decyclizing), EC 3.5.4.9, 6.3.4.3
   H2O + (6R)-5,10-methenyltetrahydrofolate ⇌ H(+) + 10-formyltetrahydrofolate(2-)  (intracellular)
   Genes: mthfd2 or mthfd1b

19. 10-Formyltetrahydrofolate:L-methionyl-tRNA N-formyltransferase, EC 2.1.2.9
   (6S)-5,6,7,8-tetrahydrofolate + N-formylmethionyl-tRNA(fMet) ⇌ 10-formyltetrahydrofolate(2-) + Met-tRNA(Met)  (intracellular)
   Genes: mtfmt

20. 10-formyltetrahydrofolate:NADP+ oxidoreductase, EC 1.5.1.6
   H2O + 10-formyltetrahydrofolate(2-) + NADP(+) ⇌ H(+) + CO(2) + NADPH + (6S)-5,6,7,8-tetrahydrofolate  (intracellular)
   Genes: aldh1l1 or aldh1l2

21. 5-Formiminotetrahydrofolate:L-glutamate N-formiminotransferase, EC 2.1.2.5, 4.3.1.4
   L-glutamate + 5-formimidoyltetrahydrofolate(2-) ⇌ N-formimidoyl-L-glutamate(1-) + (6S)-5,6,7,8-tetrahydrofolate  (intracellular)
   Genes: ftcd

22. 5-Formyltetrahydrofolate:L-glutamate N-formiminotransferase, EC 2.1.2.5
   H(+) + N-formyl-L-glutamate(2-) + (6S)-5,6,7,8-tetrahydrofolate ⇌ L-glutamate + 5-Formyltetrahydrofolate  (intracellular)
   Genes: ftcd

23. 5-Formyltetrahydrofolate cyclo-ligase (ADP-forming), EC 6.3.3.2
   H(+) + ATP + 5-Formyltetrahydrofolate ⇌ H(+) + (6R)-5,10-methenyltetrahydrofolate + ADP + phosphate  (intracellular)
   Genes: mthfs

24. S-Aminomethyldihydrolipoylprotein:(6S)-tetrahydrofolate aminomethyltransferase (ammonia-forming), EC 2.1.2.10
   H2O + (6R)-5,10-methenyltetrahydrofolate ⇌ H(+) + 5-Formyltetrahydrofolate  (intracellular)
   Genes: amt

25. Formate:tetrahydrofolate ligase (ADP-forming), EC 3.5.4.9, 6.3.4.3
   ATP + formate + (6S)-5,6,7,8-tetrahydrofolate ⇌ 10-formyltetrahydrofolate(2-) + ADP + phosphate  (intracellular)
   Genes: mthfd1b or gart or atic

26. 5,6,7,8-tetrahydrofolate:NAD+ oxidoreductase, EC 1.5.1.3
   2 H(+) + 2 NADH(2-) + folate ⇌ (6S)-5,6,7,8-tetrahydrofolate + 2 NAD(+)  (intracellular)
   Genes: LOC101062022 or LOC101069927

27. 5,6,7,8-tetrahydrofolate:NADP+ oxidoreductase, EC 1.5.1.3
   2 H(+) + 2 NADPH + folate ⇌ 2 NADP(+) + (6S)-5,6,7,8-tetrahydrofolate  (intracellular)
   Genes: LOC101062022 or LOC101069927

28. 5,10-Methylenetetrahydrofolate:D-alanine 2-hydroxymethyltransferase, EC 2.1.2.7
   D-alanine zwitterion + (6R)-5,10-methylenetetrahydrofolate + H2O ⇌ 2-methylserine zwitterion + (6S)-5,6,7,8-tetrahydrofolate  (intracellular)
   Genes: LOC101061908 or amt or shmt1

Genes: gart, atic, mthfd1b, tyms, LOC101061908, shmt1, amt, mtr, LOC101061373, LOC101062046, bhmt, ftcd, mthfd2, LOC101062022, LOC101069927, mthfr, mthfs, mtfmt, aldh1l1, aldh1l2